N(7)-methylguanine-tRNA biosynthesis in Marmota marmota marmota

Class: tRNA modification. Proteins placed by automatic annotation (unreviewed entries).

Member: tRNA (guanine(46)-N(7))-methyltransferase (EC 2.1.1.33). Genes: METTL1 (A0A8C5ZCT7)
  guanosine(46) in tRNA + S-adenosyl-L-methionine = N(7)-methylguanosine(46) in tRNA + S-adenosyl-L-homocysteine [RHEA:42708]
Other members. Genes: WDR4 (A0A8C5ZE79)
